Menaquinone biosynthesis in Saccharothrix syringae

Class: Quinol/quinone metabolism. Proteins placed by automatic annotation (unreviewed entries).

Sub-pathway: menaquinol from 1,4-dihydroxy-2-naphthoate
Step 1 of 2: 1,4-dihydroxy-2-naphthoate polyprenyltransferase (EC 2.5.1.74). Genes: menA (EKG83_44490, A0A5Q0HBE9)
  an all-trans-polyprenyl diphosphate + 1,4-dihydroxy-2-naphthoate + H(+) = a 2-demethylmenaquinol + CO2 + diphosphate [RHEA:26478]
Step 2 of 2: demethylmenaquinone methyltransferase (EC 2.1.1.163). Genes: menG (EKG83_44395, A0A5Q0HCL2)
  a 2-demethylmenaquinol + S-adenosyl-L-methionine = a menaquinol + S-adenosyl-L-homocysteine + H(+) [RHEA:42640]

Not placed at a step:
Member: o-succinylbenzoate synthase (EC 4.2.1.113). Genes: menC (EKG83_02375, A0A5Q0GR52)
  (1R,6R)-6-hydroxy-2-succinyl-cyclohexa-2,4-diene-1-carboxylate = 2-succinylbenzoate + H2O [RHEA:10196]
Member: 2-succinyl-5-enolpyruvyl-6-hydroxy-3-cyclohexene-1-carboxylic-acid synthase (EC 2.2.1.9). Genes: menD (EKG83_44470, A0A5Q0HD50)
  isochorismate + 2-oxoglutarate + H(+) = 5-enolpyruvoyl-6-hydroxy-2-succinyl-cyclohex-3-ene-1-carboxylate + CO2 [RHEA:25593]
Member: 1,4-dihydroxy-2-naphthoyl-CoA synthase (EC 4.1.3.36). Genes: menB (EKG83_44475, A0A5Q0HCC6)
  2-succinylbenzoyl-CoA + H(+) = 1,4-dihydroxy-2-naphthoyl-CoA + H2O [RHEA:26562]
Member: chorismate dehydratase (EC 4.2.1.151). Genes: mqnA (EKG83_18195, A0A5Q0HEC1)
  chorismate = 3-[(1-carboxyvinyl)-oxy]benzoate + H2O [RHEA:40051]
